# Cellular respiration > oxidative phosphorylation > cytochrome c > CCM cytochrome c maturation system (system I) > apocytochrome-heme assembly complex > component CcmFn

Organism: Erigeron canadensis
Source: MapMan bin assignment (PLAZA 5.0)

Genes assigned to this bin (1):
- ECA039G0028

Identifier: 2.4.4.2.3.2
Parent bin: Cellular respiration > oxidative phosphorylation > cytochrome c > CCM cytochrome c maturation system (system I) > apocytochrome-heme assembly complex
